L-proline biosynthesis in Thermoleophilum album

Class: Amino-acid biosynthesis. Proteins placed by automatic annotation (unreviewed entries).

Sub-pathway: L-glutamate 5-semialdehyde from L-glutamate
Step 1 of 2: glutamate 5-kinase (EC 2.7.2.11). Genes: proB (SAMN02745716_1415, A0A1H6FVV6)
  L-glutamate + ATP = L-glutamyl 5-phosphate + ADP [RHEA:14877]
Step 2 of 2: glutamate-5-semialdehyde dehydrogenase (EC 1.2.1.41). Genes: proA (SAMN02745716_1416, A0A1H6FVX6)
  L-glutamate 5-semialdehyde + phosphate + NADP(+) = L-glutamyl 5-phosphate + NADPH + H(+) [RHEA:19541]

Sub-pathway: L-proline from L-glutamate 5-semialdehyde
Step 1 of 1: pyrroline-5-carboxylate reductase (EC 1.5.1.2). Genes: proC (SAMN02745716_1733, A0A1H6FXM9)
  L-proline + NADP(+) = (S)-1-pyrroline-5-carboxylate + NADPH + 2 H(+) [RHEA:14109]
  L-proline + NAD(+) = (S)-1-pyrroline-5-carboxylate + NADH + 2 H(+) [RHEA:14105]
